Thiamine diphosphate biosynthesis in Trichinella britovi

Class: Cofactor biosynthesis. Proteins placed by automatic annotation (unreviewed entries).

Sub-pathway: thiamine diphosphate from thiamine
Step 1 of 1: thiamine diphosphokinase (EC 2.7.6.2). Genes: TPK1 (T03_10252, A0A0V1D5N0)
  thiamine + ATP = thiamine diphosphate + AMP + H(+) [RHEA:11576]
